Protein homeostasis > proteolysis > metallopeptidase activities > M8-class metalloprotease (Leishmanolysin)
Musa acuminata, MapMan bin assignment (PLAZA 5.0)

Identifier: 19.4.5.2
Parent bin: Protein homeostasis > proteolysis > metallopeptidase activities

Genes assigned to this bin (3):
- Ma01_g07740
- Ma03_g16000
- Ma08_g27260
